Organism: Mediterraneibacter gnavus CC55_001C. Proteins placed by automatic annotation (unreviewed entries).

Sub-pathway: L-leucine from 3-methyl-2-oxobutanoate
Step 1 of 4: 2-isopropylmalate synthase (EC 2.3.3.13). Genes: leuA (HMPREF1201_00047, A0A829NK63)
  3-methyl-2-oxobutanoate + acetyl-CoA + H2O = (2S)-2-isopropylmalate + CoA + H(+) [RHEA:21524]
Step 2 of 4: 3-isopropylmalate dehydratase (EC 4.2.1.33). Genes: leuD (HMPREF1201_02729, A0A829NG24), leuC (HMPREF1201_02730, A0A829NLH4)
  (2R,3S)-3-isopropylmalate = (2S)-2-isopropylmalate [RHEA:32287]
Step 3 of 4: 3-isopropylmalate dehydrogenase (EC 1.1.1.85). Genes: leuB (HMPREF1201_00517, A0A829NNQ7)
  (2R,3S)-3-isopropylmalate + NAD(+) = 4-methyl-2-oxopentanoate + CO2 + NADH [RHEA:32271]
Step 4 of 4: branched-chain-amino-acid transaminase (EC 2.6.1.42). Genes: HMPREF1201_02755 (A0A829NGI5)
  L-leucine + 2-oxoglutarate = 4-methyl-2-oxopentanoate + L-glutamate [RHEA:18321]
  L-valine + 2-oxoglutarate = 3-methyl-2-oxobutanoate + L-glutamate [RHEA:24813]
  L-isoleucine + 2-oxoglutarate = (S)-3-methyl-2-oxopentanoate + L-glutamate [RHEA:24801]

Pathway: L-leucine biosynthesis (amino-acid biosynthesis) in Mediterraneibacter gnavus CC55_001C.
